One subsystem of fwgem Scytosiphon promiscuus MALE, a genome-scale metabolic model of Scytosiphon promiscuus: 3 reactions and 8 genes.

1. Trimethylaminoacetate:L-homosysteine S-methyltransferase
   L-homocysteine + glycine betaine -> L-methionine + N,N-dimethylglycine  (cytosol)
   Genes: S_promiscuus_M_contig10_1082_1

2. 5-Methyltetrahydrofolate:L-homocysteine S-methyltransferase
   a 5-methyltetrahydrofolate + L-homocysteine -> L-methionine + a tetrahydrofolate  (cytosol)
   Genes: S_promiscuus_M_contig3_9488_1

3. Homocysteine Methyltransferase
   S-methyl-L-methionine + L-homocysteine -> H+ + 2 L-methionine  (cytosol)
   Genes: (S_promiscuus_M_contig10_1226_1) or (S_promiscuus_M_contig10_1082_1) or (S_promiscuus_M_contig48_14100_1 and S_promiscuus_M_contig48_14101_1 and S_promiscuus_M_contig48_14102_1) or (S_promiscuus_M_contig48_14100_1 and S_promiscuus_M_contig48_14101_1) or (S_promiscuus_M_contig8_18438_1) or (S_promiscuus_M_contig48_14102_1) or (S_promiscuus_M_contig48_14103_1)

Genes: S_promiscuus_M_contig10_1082_1, S_promiscuus_M_contig3_9488_1, S_promiscuus_M_contig10_1226_1, S_promiscuus_M_contig48_14100_1, S_promiscuus_M_contig48_14101_1, S_promiscuus_M_contig48_14102_1, S_promiscuus_M_contig8_18438_1, S_promiscuus_M_contig48_14103_1

Subsystem: L-methionine salvage from L-homocysteine